Organism: Schizopora paradoxa. Proteins placed by automatic annotation (unreviewed entries).

Member: galactokinase (EC 2.7.1.6). Genes: SCHPADRAFT_876938 (A0A0H2S3A0)
  alpha-D-galactose + ATP = alpha-D-galactose 1-phosphate + ADP + H(+) [RHEA:13553]
Member: UDP-glucose--hexose-1-phosphate uridylyltransferase (EC 2.7.7.12). Genes: SCHPADRAFT_920460 (A0A0H2RTC0)
  alpha-D-galactose 1-phosphate + UDP-alpha-D-glucose = alpha-D-glucose 1-phosphate + UDP-alpha-D-galactose [RHEA:13989]

Pathway: galactose metabolism (carbohydrate metabolism) in Schizopora paradoxa.
